Organism: Rattus norvegicus (translated from human by orthology)
Evidence: text mining, prediction, high-throughput screens or automatic expansion of pathway diagrams; not curated as such by hand

Text-mined or predicted regulation:
- Ppp1r10 (Serine/threonine-protein phosphatase 1 regulatory subunit 10) acts on [this gene product] [REACH, Sparser; PMID 28985363, 31936707]
- A0A8I5ZQ88 acts on [this gene product] [REACH; PMID 33671073]
- A0A8I5ZVM9 acts on [this gene product] [REACH; PMID 33087706]
- A6HJD2 acts on [this gene product] [REACH, RLIMS-P; PMID 25223785]
- Cnot12 acts on [this gene product] [REACH, RLIMS-P, Sparser; PMID 25749521]
- Csnk1d (Casein kinase I isoform delta) acts on [this gene product] [NetworKIN; PMID 17570479]
- Efna1 acts on [this gene product] [Sparser; PMID 33671073]
- Map2k5 (Dual specificity mitogen-activated protein kinase kinase 5) acts on [this gene product] [REACH; PMID 31980741]
- Prkcb (Protein kinase C beta type) acts on [this gene product] [NetworKIN; PMID 17570479]
- Runx1t1 acts on [this gene product] [REACH; PMID 20824055]
- Sirt6 acts on [this gene product] [REACH; PMID 28329681]
- Smarcal1 (SNF2 related chromatin remodeling annealing helicase 1) acts on [this gene product] [REACH; PMID 26089390]
- Esr1 induces transcription of [this gene product] [ExTRI, GEREDB, PAZAR, DoRothEA confidence D; PMID 20111054]
- Prdm1 represses transcription of [this gene product] [GEREDB; PMID 12150891]
- Transcription factors without a cited paper, each regulates transcription of [this gene product]: A0A8I5ZPH2, A6HC66, A6JL60, Bmal1, Brf2, Ets1, Foxp1, Hmbox1, Nrf1, Znf143 [ReMap, DoRothEA confidence D]; A6HTZ6 [ENCODE-proximal]; A6IHU9, Egr1, Foxa1, Gata3, Tfap2c [PAZAR, DoRothEA confidence D]; Tp53 [ARACNe-GTEx, PAZAR, DoRothEA confidence D]

Target: Prkdc
Identifier: D3ZTN0